A KEGG organism pathway
Organism: Methylovirgula ligni (Prokaryotes > Bacteria > Alphaproteobacteria > Methylovirgula)
Projected from a reference pathway through KEGG orthologs, so not all of it need apply to this organism.

Genes
* CWB41_10995: flagellar hook-basal body complex protein FliE [K02408]
* fliF (CWB41_11050): flagellar M-ring protein FliF [K02409]
* CWB41_10970: flagellar motor switch protein FliG [K02410]
* fliI (CWB41_10940): flagellum-specific ATP synthase FliI [K02412; EC 7.4.2.8]
* CWB41_08450: flagellar export protein FliJ [K02413]
* CWB41_11025: flagellar basal body protein FliL [K02415]
* CWB41_10960: flagellar motor switch protein FliM [K02416]
* fliN (CWB41_10965): flagellar motor switch protein FliN [K02417]
* fliP (CWB41_11030): flagellar biosynthetic protein FliP [K02419]
* fliQ (CWB41_11110): flagellar biosynthetic protein FliQ [K02420]
* CWB41_11120: flagellar biosynthetic protein FliR [K02421]
* CWB41_11115: flagellar biosynthesis protein FlhA [K02400]
* flhB (CWB41_10975): flagellar biosynthesis protein FlhB [K02401]
* flgA (CWB41_11005): flagella basal body P-ring formation protein FlgA [K02386]
* flgB (CWB41_10985): flagellar basal body rod protein FlgB [K02387]
* CWB41_10990: flagellar basal body rod protein FlgC [K02388]
* CWB41_11105: flagellar biosynthesis protein FlgD [K02389]
* CWB41_11080: flagellar hook protein FlgE [K02390]
* flgF (CWB41_10945): flagellar basal-body rod protein FlgF [K02391]
* flgG (CWB41_11000): flagellar basal-body rod protein FlgG [K02392]
* CWB41_11020: flagellar biosynthesis protein FlgH [K02393]
* CWB41_11010: flagellar biosynthesis protein FlgI [K02394]
* CWB41_11130: hypothetical protein [K02395]
* CWB41_11085: flagellar hook-associated protein FlgK [K02396]
* CWB41_11090: flagellar hook-associated 3 family protein [K02397]
* CWB41_11045: flagellin [K02406]
* motA (CWB41_10955): flagellar motor stator protein MotA [K02556]
* CWB41_03585: RNA polymerase sigma factor RpoD [K03086]
* rpoN (CWB41_01310): RNA polymerase sigma-54 factor [K03092]

The pathway described above: Flagellar assembly - Methylovirgula ligni
KEGG pathway mlg02040
Class: Cellular Processes > Cell motility
